Vancomycin resistance - Parageobacillus sp. KH3-4
KEGG pathway parg01502
Organism: Parageobacillus sp. KH3-4 (Prokaryotes > Bacteria > Bacilli > Parageobacillus)
Projected from a reference pathway through KEGG orthologs, so not all of it need apply to this organism.
Class: Human Diseases > Drug resistance: antimicrobial

[Genes]
  PspKH34_18320: D-alanyl-D-alanine dipeptidase [K08641; EC 3.4.13.22]
  ddlB (PspKH34_35990): D-alanine--D-alanine ligase B [K01921; EC 6.3.2.4]
  alr (PspKH34_35920): alanine racemase [K01775; EC 5.1.1.1]
  murF (PspKH34_35980): UDP-N-acetylmuramoyl-tripeptide--D-alanyl-D-alanine ligase [K01929; EC 6.3.2.10]
  mraY (PspKH34_27020): phospho-N-acetylmuramoyl-pentapeptide-transferase [K01000; EC 2.7.8.13]
  murG (PspKH34_36030): UDP-N-acetylglucosamine--N-acetylmuramyl-(pentapeptide) pyrophosphoryl-undecaprenol N-acetylglucosamine transferase [K02563; EC 2.4.1.227]
  yodJ (PspKH34_16310): putative carboxypeptidase YodJ [K07260; EC 3.4.17.14]
